Sulfur metabolism in Canis lupus dingo

Class: Energy metabolism. Proteins placed by automatic annotation (unreviewed entries).

Member: sulfite oxidase (EC 1.8.3.1). Genes: SUOX (A0A8C0LQQ1)
  sulfite + O2 + H2O = sulfate + H2O2 [RHEA:24600]
